Thyroid hormone biosynthesis in Rousettus aegyptiacus

Class: Hormone biosynthesis. Proteins placed by automatic annotation (unreviewed entries).

Member: iodide peroxidase (EC 1.11.1.8). Genes: HJG63_019754 (A0A7J8FNI7)
  2 iodide + H2O2 + 2 H(+) = diiodine + 2 H2O [RHEA:23336]
  [thyroglobulin]-3-iodo-L-tyrosine + iodide + H2O2 + H(+) = [thyroglobulin]-3,5-diiodo-L-tyrosine + 2 H2O [RHEA:48960]
  [thyroglobulin]-3-iodo-L-tyrosine + [thyroglobulin]-3,5-diiodo-L-tyrosine + H2O2 = [thyroglobulin]-3,3',5-triiodo-L-thyronine + [thyroglobulin]-dehydroalanine + 2 H2O [RHEA:48968]
  [thyroglobulin]-L-tyrosine + iodide + H2O2 + H(+) = [thyroglobulin]-3-iodo-L-tyrosine + 2 H2O [RHEA:48956]
  2 [thyroglobulin]-3,5-diiodo-L-tyrosine + H2O2 = [thyroglobulin]-L-thyroxine + [thyroglobulin]-dehydroalanine + 2 H2O [RHEA:48964]
